Taurine and hypotaurine metabolism - Paenibacillus barcinonensis
KEGG pathway pbac00430
Organism: Paenibacillus barcinonensis (Prokaryotes > Bacteria > Bacilli > Paenibacillus)
The steps and any description are KEGG's general ones. This genome's genes are matched to them by orthology.
Class: Metabolism > Metabolism of other amino acids

## Phosphate acetyltransferase-acetate kinase pathway, acetyl-CoA => acetate (module M00579, complete in this genome)
1) Acetyl-CoA <=> Acetyl phosphate. Acetyl-CoA + Orthophosphate <=> CoA + Acetyl phosphate (R00230, EC 2.3.1.8). Catalysed by putative phosphotransacetylase: HUB98_28375.
2) Acetyl phosphate <=> Acetate. ATP + Acetate <=> ADP + Acetyl phosphate (R00315, EC 2.7.2.1). Catalysed by acetate kinase: HUB98_04755.

## Further reactions
- Taurine => 5-L-Glutamyl-taurine. (5-L-Glutamyl)-peptide + Taurine <=> Peptide + 5-L-Glutamyl-taurine (R01687, EC 2.3.2.2). Catalysed by gamma-glutamyltranspeptidase / glutathione hydrolase: HUB98_19980, ggt (HUB98_02995).
- Taurine + Pyruvate <=> Sulfoacetaldehyde + L-Alanine (R05652, EC 2.6.1.77). Catalysed by taurine-pyruvate aminotransferase: HUB98_14615.
- L-Alanine <=> Pyruvate. L-Alanine + NAD+ + H2O <=> Pyruvate + Ammonia + NADH + H+ (R00396, EC 1.4.1.1). Catalysed by alanine dehydrogenase: ald (HUB98_22525), ald (HUB98_02235).

## Modules complete in this genome
- Phosphate acetyltransferase-acetate kinase pathway, acetyl-CoA => acetate (M00579)
